One subsystem of EMBL GEMs Marinobacter salarius R9SW1, a genome-scale metabolic model of Marinobacter salarius R9SW1: 27 reactions and 10 genes.
The model file names no subsystems; reactions are grouped by the subsystem or pathway that their identifiers have in BiGG, VMH, KEGG or MetaCyc, so a group may be only a fragment of its pathway.

- 4-Aminobutanoate [extracellular space] + H+ [extracellular space] ⇌ 4-Aminobutanoate [cytosol] + H+ [cytosol]. 4 aminobutyrate reversible transport in via proton symport, no gene assigned.
- Acetoacetate [extracellular space] + H+ [extracellular space] ⇌ Acetoacetate [cytosol] + H+ [cytosol]. Acetoacetate transport via proton symport, encoded by WP_041336804.1.
- Acetaldehyde [extracellular space] ⇌ Acetaldehyde [cytosol]. Acetaldehyde reversible transport, spontaneous (no gene).
- Acetate [extracellular space] + H+ [extracellular space] ⇌ Acetate [cytosol] + H+ [cytosol]. Acetate reversible transport via proton symport, no gene assigned.
- 2-Oxoglutarate [cytosol] + L-Malate [extracellular space] ⇌ L-Malate [cytosol] + 2-Oxoglutarate [extracellular space]. Alpha ketoglutaratemalate transporter, no gene assigned.
- L-Alanine [extracellular space] + H+ [extracellular space] ⇌ L-Alanine [cytosol] + H+ [cytosol]. L alanine reversible transport via proton symport, encoded by WP_041335696.1.
- L-Alanine [extracellular space] + Sodium [extracellular space] → L-Alanine [cytosol] + Sodium [cytosol]. Alanine-Sodium symporter, encoded by WP_041335696.1.
- Butyrate (n-C4:0) [extracellular space] + H+ [extracellular space] ⇌ Butyrate (n-C4:0) [cytosol] + H+ [cytosol]. Butyrate transport via proton symport, reversible, encoded by WP_041336804.1.
- Benzoate [extracellular space] ⇌ Benzoate [cytosol]. Benzoate transport (diffusion), spontaneous (no gene).
- CO2 [extracellular space] ⇌ CO2 [cytosol]. CO2 transporter via diffusion, spontaneous (no gene).
- H+ [extracellular space] + D-Lactate [extracellular space] ⇌ H+ [cytosol] + D-Lactate [cytosol]. D lactate transport via proton symport, no gene assigned.
- Ethanolamine [extracellular space] ⇌ Ethanolamine [cytosol]. Ethanolamine transport via diffusion  extracellular, no gene assigned.
- Glycine [extracellular space] + H+ [extracellular space] ⇌ Glycine [cytosol] + H+ [cytosol]. Glycine reversible transport via proton symport, encoded by WP_041335696.1.
- Reduced glutathione [extracellular space] → Reduced glutathione [cytosol]. Glutathione transport, no gene assigned.
- H2O [extracellular space] ⇌ H2O [cytosol]. H2O transport via diffusion, spontaneous (no gene).
- Hydrogen sulfide [extracellular space] ⇌ Hydrogen sulfide [cytosol]. H2St, spontaneous (no gene).
- H+ [extracellular space] + L-Lactate [extracellular space] ⇌ H+ [cytosol] + L-Lactate [cytosol]. L lactate reversible transport via proton symport, no gene assigned.
- Sodium [cytosol] + H+ [extracellular space] → H+ [cytosol] + Sodium [extracellular space]. Sodium proton antiporter  HNA is 11, encoded by WP_041332362.1 or WP_041332364.1 or WP_041332366.1 or WP_041333121.1.
- 2 Sodium [cytosol] + 3 H+ [extracellular space] → 3 H+ [cytosol] + 2 Sodium [extracellular space]. Sodium proton antiporter (H:NA is 1.5), encoded by WP_041332741.1.
- Ammonium [extracellular space] ⇌ Ammonium [cytosol]. Ammonia reversible transport, encoded by amtB (can also be spontaneous).
- O2 [extracellular space] ⇌ O2 [cytosol]. O2 transport  diffusion, spontaneous (no gene).
- H+ [extracellular space] + (R)-Pantothenate [extracellular space] ⇌ H+ [cytosol] + (R)-Pantothenate [cytosol]. Pantothenate reversible transport via proton symport, encoded by WP_041334216.1.
- H+ [extracellular space] + L-Proline [extracellular space] ⇌ H+ [cytosol] + L-Proline [cytosol]. L proline reversible transport via proton symport, encoded by WP_041334216.1.
- Spermidine [cytosol] + H+ [extracellular space] → H+ [cytosol] + Spermidine [extracellular space]. Spermidine transport out via proton antiport, encoded by MARSALSMR5_RS17240.
- H+ [extracellular space] + Thiamin [extracellular space] → H+ [cytosol] + Thiamin [cytosol]. Thiamine transport in via proton symport, no gene assigned.
- Urea [extracellular space] ⇌ Urea [cytosol]. Urea transport via facilitate diffusion, no gene assigned.
- H+ [extracellular space] + Xanthosine [extracellular space] ⇌ H+ [cytosol] + Xanthosine [cytosol]. Xanthosine transport in via proton symport, no gene assigned.

Subsystem: Transport, extracellular